Solute transport > carrier-mediated transport > DMT superfamily > solute transporter (TPPT)
Beta vulgaris subsp. vulgaris, MapMan bin assignment (MapMan store resource 534)

Identifier: 24.2.1.7
Parent bin: Solute transport > carrier-mediated transport > DMT superfamily

Genes assigned to this bin (3):
- bv2_030730_pdej
- bv3_052310_pzdn
- bv7_167460_ztdj
